Organism: Mycobacterium novum. Proteins placed by automatic annotation (unreviewed entries).

Sub-pathway: 5-phospho-alpha-D-ribose 1-diphosphate from D-ribose 5-phosphate (route I)
Step 1 of 1: ribose-phosphate diphosphokinase (EC 2.7.6.1). Genes: prs (MNVM_08600, A0A7I7JK81)
  D-ribose 5-phosphate + ATP = 5-phospho-alpha-D-ribose 1-diphosphate + AMP + H(+) [RHEA:15609]

Pathway: 5-phospho-alpha-D-ribose 1-diphosphate biosynthesis (metabolic intermediate biosynthesis) in Mycobacterium novum.
